External stimuli response > salinity > SOS (Salt Overly Sensitive) signalling pathway > SOS1 sodium:proton antiporter
Arabidopsis thaliana, MapMan bin assignment (Mercator4 X4, Ensembl Plants 39)

Identifier: 26.5.1.2
Parent bin: External stimuli response > salinity > SOS (Salt Overly Sensitive) signalling pathway

Genes assigned to this bin (1):
- NHX8 (Na+/H+ exchanger 8)
